Glycerophospholipid metabolism in Ignicoccus hospitalis KIN4/I
Subsystem of KBase model GCF_000017945.1, a genome-scale metabolic model of Ignicoccus hospitalis KIN4/I. It holds 22 reactions and 3 genes.
The model file names no subsystems; reactions are grouped by the subsystem or pathway that their identifiers have in BiGG, VMH, KEGG or MetaCyc, so a group may be only a fragment of its pathway.

- CTP + 1,2-ditetradec-7-enoyl-sn-glycerol 3-phosphate <-> PPi + H+ + CDP-1,2-ditetradec-7-enoylglycerol in the cytosol. CDP-diacylglycerol synthetase (n-C14:1) (EC 2.7.7.41), encoded by IGNI_RS03940.
- Glycerol-3-phosphate + CDP-1,2-ditetradec-7-enoylglycerol <-> CMP + Phosphatidylglycerophosphate ditetradec-7-enoyl in the cytosol. Phosphatidylglycerol synthase (n-C14:1) (EC 2.7.8.5), encoded by IGNI_RS00285.
- H2O + Glycerophosphoglycerol <-> H+ + Glycerol-3-phosphate + Glycerol in the cytosol. Glycerophosphodiester phosphodiesterase (Glycerophosphoglycerol) (EC 3.1.4.46), encoded by IGNI_RS06140.
- Glycerol-3-phosphate + CDP-1,2-dihexadecanoylglycerol <-> CMP + Phosphatidylglycerophosphate dihexadecanoyl in the cytosol. Phosphatidylglycerol synthase (n-C16:0) (EC 2.7.8.5), encoded by IGNI_RS00285.
- Glycerol-3-phosphate + CDP-1,2-dioctadec-11-enoylglycerol <-> CMP + Phosphatidylglycerophosphate dioctadec-11-enoyl in the cytosol. Phosphatidylglycerol synthase (n-C18:1) (EC 2.7.8.5), encoded by IGNI_RS00285.
- Glycerol-3-phosphate + CDP-1,2-dioctadecanoylglycerol <-> CMP + Phosphatidylglycerophosphate dioctadecanoyl in the cytosol. Phosphatidylglycerol synthase (n-C18:0) (EC 2.7.8.5), encoded by IGNI_RS00285.
- H2O + Glycerophosphoethanolamine <-> H+ + Glycerol-3-phosphate + Aminoethanol in the cytosol. sn-Glycero-3-phosphoethanolamine glycerophosphohydrolase (EC 3.1.4.2, 3.1.4.46), encoded by IGNI_RS06140. KEGG R01470.
- Glycerol-3-phosphate + CDP-1,2-ditetradecanoylglycerol <-> CMP + Phosphatidylglycerophosphate ditetradecanoyl in the cytosol. Phosphatidylglycerol synthase (n-C14:0) (EC 2.7.8.5), encoded by IGNI_RS00285.
- Glycerol-3-phosphate + CDP-1,2-didodecanoylglycerol <-> CMP + Phosphatidylglycerophosphate didodecanoyl in the cytosol. Phosphatidylglycerol synthase (n-C12:0) (EC 2.7.8.5), encoded by IGNI_RS00285.
- Glycerol-3-phosphate + CDP-1,2-dihexadec-9-enoylglycerol <-> CMP + Phosphatidylglycerophosphate dihexadec-9-enoyl in the cytosol. Phosphatidylglycerol synthase (n-C16:1) (EC 2.7.8.5), encoded by IGNI_RS00285.
- H2O + Glycerophosphocholine -> H+ + Glycerol-3-phosphate + Choline in the cytosol. sn-Glycero-3-phosphocholine glycerophosphohydrolase (EC 3.1.4.2, 3.1.4.46), encoded by IGNI_RS06140. KEGG R01030.
- CTP + 1,2-dioctadecanoyl-sn-glycerol 3-phosphate <-> PPi + H+ + CDP-1,2-dioctadecanoylglycerol in the cytosol. CDP-diacylglycerol synthetase (n-C18:0) (EC 2.7.7.41), encoded by IGNI_RS03940.
- CTP + 1,2-didodecanoyl-sn-glycerol 3-phosphate <-> PPi + H+ + CDP-1,2-didodecanoylglycerol in the cytosol. CDP-diacylglycerol synthetase (n-C12:0) (EC 2.7.7.41), encoded by IGNI_RS03940.
- CTP + 1,2-dihexadec-9-enoyl-sn-glycerol 3-phosphate <-> PPi + H+ + CDP-1,2-dihexadec-9-enoylglycerol in the cytosol. CDP-diacylglycerol synthetase (n-C16:1) (EC 2.7.7.41), encoded by IGNI_RS03940.
- CTP + 1,2-dioctadec-11-enoyl-sn-glycerol 3-phosphate <-> PPi + H+ + CDP-1,2-dioctadec-11-enoylglycerol in the cytosol. CDP-diacylglycerol synthetase (n-C18:1) (EC 2.7.7.41), encoded by IGNI_RS03940.
- CTP + 1,2-dihexadecanoyl-sn-glycerol 3-phosphate <-> PPi + H+ + CDP-1,2-dihexadecanoylglycerol in the cytosol. CDP-diacylglycerol synthetase (n-C16:0) (EC 2.7.7.41), encoded by IGNI_RS03940.
- CTP + 1,2-ditetradecanoyl-sn-glycerol 3-phosphate <-> PPi + H+ + CDP-1,2-ditetradecanoylglycerol in the cytosol. CDP-diacylglycerol synthetase (n-C14:0) (EC 2.7.7.41), encoded by IGNI_RS03940.
- NADH + H+ + Glycerone-phosphate -> NAD + Glycerol-3-phosphate in the cytosol. sn-Glycerol-3-phosphate:NAD+ 2-oxidoreductase (EC 1.1.1.8, 1.1.1.94), no gene assigned. KEGG R00842.
- H+ + Glycerophosphoethanolamine + octadecenoate -> H2O + L-2-Lysophosphatidylethanolamine in the cytosol. Lysophospholipase L1 (2-acylglycerophosphoethanolamine, n-C18:1) (periplasm) (EC 3.1.1.5), no gene assigned.
- 3 H+ + ocdca + L-2-Lysophosphatidylethanolamine -> H2O + phosphatidylethanolamine dioctadecanoyl in the cytosol. Phospholipase A2 (phosphatidylethanolamine, n-C18:0) (periplasm) (EC 3.1.1.4), no gene assigned.
- H+ + ocdca + Glycerophosphoglycerol -> H2O + 1-Acyl-sn-glycero-3-phosphoglycerol octadecanoyl in the cytosol. Lysophospholipase L1 (2-acylglycerophosphoglycerol, n-C18:0) (periplasm) (EC 3.1.1.5), no gene assigned.
- H+ + ocdca + 1-Acyl-sn-glycero-3-phosphoglycerol octadecanoyl -> H2O + Phosphatidylglycerol dioctadecanoyl in the cytosol. Phospholipase A2 (phosphatidylglycerol, n-C18:0) (periplasm) (EC 3.1.1.4), no gene assigned.